# Bacterial secretion system - Enterobacter cancerogenus
KEGG pathway ecan03070
Organism: Enterobacter cancerogenus (Prokaryotes > Bacteria > Enterobacteria > Enterobacter)
The steps and any description are KEGG's general ones. This genome's genes are matched to them by orthology.
Class: Environmental Information Processing > Membrane transport

Gram-negative bacteria secrete a wide range of proteins whose functions include biogenesis of organelles, such as pilli and flagella, nutrient acquisition, virulence, and efflux of drugs and other toxins. Six distinct secretion systems have been shown to mediate protein export through the inner and outer membranes of Gram-negative bacteria. These pathways are highly conserved throughout the Gram-negative bacterial species. In Gram-positive bacteria, secreted proteins are commonly translocated across the single membrane by the Sec pathway or the two-arginine (Tat) pathway.

## Genes
  CWI88_03225: outer membrane channel protein TolC [K12340]
  CWI88_02505: HlyD family type I secretion periplasmic adaptor subunit [K11003]
  gspD (CWI88_14970): type II secretion system protein GspD [K02453]
  gspC (CWI88_14975): type II secretion system protein GspC [K02452]
  gspF (CWI88_14960): type II secretion system protein GspF [K02455]
  gspG (CWI88_14955): type II secretion system protein GspG [K02456]
  CWI88_14950: type II secretion system protein GspH [K02457]
  gspI (CWI88_14945): type II secretion system protein GspI [K02458]
  gspJ (CWI88_14940): type II secretion system protein GspJ [K02459]
  CWI88_14935: general secretion pathway protein GspK [K02460]
  gspL (CWI88_14930): type II secretion system protein GspL [K02461]
  CWI88_14925: type II secretion system protein M [K02462]
  gspE (CWI88_14965): type II secretion system protein GspE [K02454; EC 7.4.2.8]
  CWI88_14920: prepilin peptidase [K02464; EC 3.4.23.43, 2.1.1.-]
  secD (CWI88_17475): protein translocase subunit SecD [K03072]
  CWI88_17470: protein translocase subunit SecF [K03074]
  CWI88_01145: protein translocase subunit SecE [K03073]
  CWI88_02585: preprotein translocase subunit SecG [K03075]
  CWI88_20515: preprotein translocase subunit SecY [K03076]
  CWI88_17480: preprotein translocase subunit YajC [K03210]
  CWI88_22865: membrane protein insertase YidC [K03217]
  CWI88_18470: preprotein translocase subunit SecA [K03070; EC 7.4.2.8]
  CWI88_18475: secA regulator SecM [K13301]
  CWI88_21280: signal recognition particle-docking protein FtsY [K03110]
  CWI88_00760: protein-export chaperone SecB [K03071]
  CWI88_05475: signal recognition particle protein [K03106; EC 3.6.5.4]
  CWI88_21690: Sec-independent protein translocase protein TatA [K03116]
  CWI88_21685: twin-arginine translocase subunit TatB [K03117]
  tatC (CWI88_21680): twin-arginine translocase subunit TatC [K03118]
  CWI88_16205: twin-arginine translocase subunit TatA [K03425]
  CWI88_03585: type VI secretion system tip protein VgrG [K11904]
  CWI88_05225: type VI secretion system tip protein VgrG [K11904]
  CWI88_07095: type VI secretion system tip protein VgrG [K11904]
  CWI88_10750: type VI secretion system tip protein VgrG [K11904]
  CWI88_20840: type VI secretion system tip protein VgrG [K11904]
  CWI88_00180: type VI secretion system tube protein Hcp [K11903]
  CWI88_03555: type VI secretion system tube protein Hcp [K11903]
  CWI88_05205: type VI secretion system tube protein Hcp [K11903]
  CWI88_07085: type VI secretion system tube protein Hcp [K11903]
  CWI88_10740: type VI secretion system tube protein Hcp [K11903]
  CWI88_11885: type VI secretion system tube protein Hcp [K11903]
  CWI88_14900: type VI secretion system tube protein Hcp [K11903]
  CWI88_03560: type VI secretion system lipoprotein TssJ [K11906]
  CWI88_05275: type VI secretion system lipoprotein TssJ [K11906]
  CWI88_07155: type VI secretion system lipoprotein TssJ [K11906]
  CWI88_10835: type VI secretion system lipoprotein TssJ [K11906]
  icmF (CWI88_03575): type VI secretion system membrane subunit TssM [K11891]
  CWI88_05250: type VI secretion protein VasK [K11891]
  CWI88_07120: type VI secretion protein VasK [K11891]
  CWI88_10800: type VI secretion protein VasK [K11891]
  CWI88_03570: type VI secretion system protein TssL [K11892]
  CWI88_05195: type VI secretion system protein ImpK [K11892]
  CWI88_07075: DotU family type IV/VI secretion system protein [K11892]
  CWI88_10730: DotU family type IV/VI secretion system protein [K11892]
  clpV (CWI88_03520): type VI secretion system ATPase TssH [K11907]
  clpV (CWI88_05210): type VI secretion system ATPase TssH [K11907]
  clpV (CWI88_07090): type VI secretion system ATPase TssH [K11907]
  clpV (CWI88_10745): type VI secretion system ATPase TssH [K11907]
